Organism: Malus domestica
Source: MapMan bin assignment (PLAZA 5.0)

Genes assigned to this bin (2):
- MD10G1182800
- MD05G1195500

MapMan bin: Cell wall organisation > pectin > rhamnogalacturonan II > biosynthesis > 2-keto-3-deoxymanno-octulosonic acid (KDO) biosynthesis > D-arabinose-5-phosphate isomerase
Identifier: 21.3.3.1.2.1
Parent bin: Cell wall organisation > pectin > rhamnogalacturonan II > biosynthesis > 2-keto-3-deoxymanno-octulosonic acid (KDO) biosynthesis
